Organism: Actinidia chinensis
Source: MapMan bin assignment (PLAZA 5.0)

Genes assigned to this bin (2):
- Actinidia24421
- Actinidia31146

MapMan bin: Protein homeostasis > ubiquitin-proteasome system > N-degron pathways > Ac/N-degron pathway > Doa10 E3 ubiquitin ligase complex > E2 ubiquitin-conjugating component Ubc33/34
Identifier: 19.2.1.1.1.3
Parent bin: Protein homeostasis > ubiquitin-proteasome system > N-degron pathways > Ac/N-degron pathway > Doa10 E3 ubiquitin ligase complex
